AGORA2 Bacteroides stercoris ERR2230062: Vitamin B2 metabolism
Organism: Bacteroides stercoris ERR2230062
12 reactions and 11 genes.

- D-ribulose 5-phosphate(2-) -> 3,4-dihydroxy-2-butanone 4-phosphate + Formate + H+ in the cytosol. 3,4-Dihydroxy-2-butanone-4-phosphate synthase (EC 4.1.99.12), encoded by ERR2230062.contigs.RAST.CDS.217 and ERR2230062.contigs.RAST.CDS.217.
- 4-(1-D-Ribitylamino)-5-aminouracil + 3,4-dihydroxy-2-butanone 4-phosphate -> 6,7-Dimethyl-8-(1-D-ribityl)lumazine + 2 H2O + phosphate in the cytosol. riboflavin synthase (EC 2.5.1.9), encoded by ERR2230062.contigs.RAST.CDS.1897.
- 2 6,7-Dimethyl-8-(1-D-ribityl)lumazine -> 4-(1-D-Ribitylamino)-5-aminouracil + Riboflavin in the cytosol. riboflavin synthase (EC 2.5.1.9), encoded by ERR2230062.contigs.RAST.CDS.1479.
- ATP + Riboflavin -> ADP + FMN + H+ in the cytosol. Riboflavin Kinase (EC 2.7.1.26), encoded by ERR2230062.contigs.RAST.CDS.3190 and ERR2230062.contigs.RAST.CDS.3190.
- ATP + FMN + H+ -> FAD + Diphosphate in the cytosol. FMN Adenylyltransferase (EC 2.7.7.2), encoded by ERR2230062.contigs.RAST.CDS.3190 and ERR2230062.contigs.RAST.CDS.3190.
- 4 Fe2+ + 4 H+ + O2 -> 4 Fe3+ + 2 H2O in the cytosol. Ferroxidase (EC 1.16.3.1), encoded by ERR2230062.contigs.RAST.CDS.8.
- GTP + 3 H2O -> 2,5-Diamino-6-hydroxy-4-(5-phosphoribosylamino)-pyrimidine + Formate + 2 H+ + Diphosphate in the cytosol. GTP cyclohydrolase II (EC 3.5.4.25), encoded by ERR2230062.contigs.RAST.CDS.217.
- 2,5-Diamino-6-hydroxy-4-(5-phosphoribosylamino)-pyrimidine + H2O + H+ -> 5-Amino-6-(5-phosphoribosylamino)uracil + Ammonium in the cytosol. diaminohydroxyphosphoribosylaminopyrimidine deaminase (EC 3.5.4.26), encoded by ERR2230062.contigs.RAST.CDS.2017 and ERR2230062.contigs.RAST.CDS.2017.
- 5-Amino-6-(5-phosphoribosylamino)uracil + H+ + NADPH -> 5-Amino-6-(5-phosphoribitylamino)uracil + NADP+ in the cytosol. 5-amino-6-(5-phosphoribosylamino)uracil reductase (EC 1.1.1.193), encoded by ERR2230062.contigs.RAST.CDS.2017.
- 5-Amino-6-(5-phosphoribitylamino)uracil + H2O -> 4-(1-D-Ribitylamino)-5-aminouracil + phosphate in the cytosol. pyrimidine phosphatase (EC 3.1.3.-), no gene assigned.
- ATP + GTP -> AMP + Guanosine 3-diphosphate 5-triphosphate + H+ in the cytosol. GTP diphosphokinase (EC 2.7.6.5), encoded by ERR2230062.contigs.RAST.CDS.2816 or ERR2230062.contigs.RAST.CDS.3304.
- H2O + NMN -> phosphate + N-Ribosylnicotinamide in the cytosol. 5-Nucleotidase (dTMP) (EC 3.1.3.35, 3.1.3.5, 3.1.3.89), encoded by ERR2230062.contigs.RAST.CDS.121 or ERR2230062.contigs.RAST.CDS.322 or ERR2230062.contigs.RAST.CDS.122.